Carotenoid biosynthesis - Brevundimonas fontaquae
KEGG pathway bfq00906
Organism: Brevundimonas fontaquae (Prokaryotes > Bacteria > Alphaproteobacteria > Brevundimonas)
Genes are placed on KEGG's reference pathway by orthology. The organism may not use every step.
Only part of this genome's gene assignments is listed here.
Class: Metabolism > Metabolism of terpenoids and polyketides

Zeaxanthin biosynthesis, lycopene => beta-carotene => zeaxanthin (module M01045, complete in this genome):
1. Lycopene <=> gamma-Carotene (R05341, EC 5.5.1.19). Catalysed by lycopene beta-cyclase: crtY (JX001_09315).
2. gamma-Carotene <=> beta-Carotene (R03824, EC 5.5.1.19). Catalysed by lycopene beta-cyclase: crtY.
3. beta-Carotene => beta-Cryptoxanthin. Reaction R07558.
4. beta-Cryptoxanthin => Zeaxanthin. Reaction R07559.

Further reactions:
* delta-Carotene <=> alpha-Carotene (R06962, EC 5.5.1.19). Catalysed by lycopene beta-cyclase: crtY.
* all-trans-Neurosporene <=> beta-Zeacarotene (R04801, EC 5.5.1.19). Catalysed by lycopene beta-cyclase: crtY.
* beta-Zeacarotene <=> 7,8-Dihydro-beta-carotene (R07856, EC 5.5.1.19). Catalysed by lycopene beta-cyclase: crtY.

Modules complete in this genome:
* Zeaxanthin biosynthesis, lycopene => beta-carotene => zeaxanthin (M01045)
